Glutamate metabolism in Escherichia coli IMT2125
Subsystem of AGORA2 Escherichia coli IMT2125, a genome-scale metabolic model of Escherichia coli IMT2125, version 2.01. It holds 11 reactions and 17 genes.

1. glutamate racemase (GLUR), EC 5.1.1.3
   D-Glutamate <-> L-glutamate  (cytosol)
   Genes: 562.1188.4232.peg

2. 4-aminobutyrate transaminase (ABTAr), EC 2.6.1.19
   4-Aminobutanoate + 2-Oxoglutarate <-> L-glutamate + Succinic semialdehyde  (cytosol)
   Genes: BN17_RS15005 or BN17_RS08590

3. L-Alanine Transaminase (ALATA_L), EC 2.6.1.2
   2-Oxoglutarate + L-alanine <-> L-glutamate + Pyruvate  (cytosol)
   Genes: 562.1188.2393.peg

4. Glutamine Synthetase (GLNS), EC 6.3.1.2
   ATP + L-glutamate + Ammonium -> ADP + L-glutamine + H+ + phosphate  (cytosol)
   Genes: 562.1188.4117_18.peg

5. glutaminase (GLUN), EC 1.4.1.13, 1.4.7.1, 3.5.1.2, 3.5.1.38, 4.3.3.6, 6.3.4.2, 6.3.5.2, 6.3.5.4, 6.3.5.5
   L-glutamine + H2O -> L-glutamate + Ammonium  (cytosol)
   Genes: 562.1188.1600.peg or 562.1188.503.peg

6. Glutamate Decarboxylase (GLUDC), EC 4.1.1.15
   L-glutamate + H+ -> 4-Aminobutanoate + CO2  (cytosol)
   Genes: BN17_RS04385

7. glutamate dehydrogenase (NADP) (GLUDy), EC 1.4.1.4
   L-glutamate + H2O + NADP+ <-> 2-Oxoglutarate + H+ + NADPH + Ammonium  (cytosol)
   Genes: 562.1188.1842_8.peg

8. L-Glutamate:NADP+ oxidoreductase (transaminating) (GLUOX), EC 1.4.1.13
   2 L-glutamate + NADP+ <-> 2-Oxoglutarate + L-glutamine + H+ + NADPH  (cytosol)
   Genes: (BN17_RS05775 or BN17_RS08870) and BN17_RS05780

9. glutamate synthase (NADH2) (GLUSx), EC 1.4.1.13
   2-Oxoglutarate + L-glutamine + H+ + NADH -> 2 L-glutamate + NAD+  (cytosol)
   Genes: 562.1188.2553_2.peg or 562.1188.3077_2.peg or 562.1188.3446_1.peg or 562.1188.3447_2.peg

10. 1-pyrroline-5-carboxylate dehydrogenase (P5CD), EC 1.5.1.12
   1-Pyrroline-5-carboxylate + 2 H2O + NAD+ -> L-glutamate + H+ + NADH  (cytosol)
   Genes: BN17_RS16265

11. 1-pyrroline-5-carboxylate dehydrogenase (PUTA3), EC 1.5.1.12
   L-Glutamate 5-semialdehyde + H2O + NAD+ -> L-glutamate + 2 H+ + NADH  (cytosol)
   Genes: BN17_RS16265

Genes: BN17_RS15005, BN17_RS08590, 562.1188.2393.peg, 562.1188.4117_18.peg, BN17_RS04385, 562.1188.1842_8.peg, 562.1188.1600.peg, 562.1188.503.peg, BN17_RS05775, BN17_RS08870, BN17_RS05780, 562.1188.4232.peg, 562.1188.2553_2.peg, 562.1188.3077_2.peg, 562.1188.3446_1.peg, 562.1188.3447_2.peg, BN17_RS16265